Coenzyme metabolism > lipoic acid biosynthesis > lipoate synthase
Brachypodium distachyon, MapMan bin assignment (PLAZA 5.0)

Identifier: 7.15.1
Parent bin: Coenzyme metabolism > lipoic acid biosynthesis

Genes assigned to this bin (1):
- LOC100843430 (lipoyl synthase, mitochondrial)
